Clusters of the STRING functional association network
Organism: Rosa chinensis
Each line gives the genes, then the name.

atpE, atpB, atpF, atpA, atpH, atpI, A0A2P6PRF4, A0A2P6PXS0, A0A2P6QCG4, A0A2P6QWU3, A0A2P6RUG0 -> ATP synthesis, and ATP synthase B/B CF(0)
atpE, atpF, atpA, atpH, atpI -> ATP synthesis
A0A2P6P494, A0A2P6PM79, A0A2P6Q5A7, A0A2P6Q9T5, A0A2P6RA25 -> Mixed, incl. ATP synthase A chain, and ATPase, OSCP/delta subunit
A0A2P6P6H9, A0A2P6PEU0, A0A2P6PEU9, A0A2P6PPR8, A0A2P6PQ49, A0A2P6PRJ5, A0A2P6PSV5, A0A2P6PXA5, A0A2P6PXS7, A0A2P6PY25, A0A2P6PYY8, A0A2P6Q297, A0A2P6Q7K3, A0A2P6Q7L0, A0A2P6QAG9, A0A2P6QCV7, A0A2P6QER9, A0A2P6QGD1, A0A2P6QHW2, A0A2P6QQZ6, A0A2P6QWD1, A0A2P6QZH6, A0A2P6R0P5, A0A2P6R1I8, A0A2P6R3G1, A0A2P6R5Y6, A0A2P6R8A2, A0A2P6R8B5, A0A2P6R8C5, A0A2P6RAS2, A0A2P6RCA4, A0A2P6RLY0, A0A2P6RZM7, A0A2P6RZW2, A0A2P6S008, A0A2P6S4R5, A0A2P6S6N1, A0A2P6SAW8, A0A2P6SCL3, A0A2P6SJG8, A0A2P6SPY4, A0A2P6SQ40 -> Insulin receptor recycling
A0A2P6P6H9, A0A2P6PEU0, A0A2P6PEU9, A0A2P6PPR8, A0A2P6PQ49, A0A2P6PRJ5, A0A2P6PSV5, A0A2P6PXS7, A0A2P6PY25, A0A2P6PYY8, A0A2P6Q297, A0A2P6Q7L0, A0A2P6QAG9, A0A2P6QCV7, A0A2P6QER9, A0A2P6QGD1, A0A2P6QHW2, A0A2P6QQZ6, A0A2P6QWD1, A0A2P6QZH6, A0A2P6R0P5, A0A2P6R1I8, A0A2P6R5Y6, A0A2P6R8C5, A0A2P6RAS2, A0A2P6RCA4, A0A2P6RZM7, A0A2P6RZW2, A0A2P6S008, A0A2P6S4R5, A0A2P6S6N1, A0A2P6SAW8, A0A2P6SCL3, A0A2P6SJG8, A0A2P6SPY4, A0A2P6SQ40 -> Insulin receptor recycling
A0A2P6P6H9, A0A2P6PEU0, A0A2P6PEU9, A0A2P6PPR8, A0A2P6PSV5, A0A2P6PXS7, A0A2P6PY25, A0A2P6PYY8, A0A2P6Q297, A0A2P6QCV7, A0A2P6QER9, A0A2P6QGD1, A0A2P6QHW2, A0A2P6QQZ6, A0A2P6QZH6, A0A2P6R0P5, A0A2P6R5Y6, A0A2P6R8C5, A0A2P6RAS2, A0A2P6RZM7, A0A2P6RZW2, A0A2P6S008, A0A2P6S4R5, A0A2P6S6N1, A0A2P6SCL3, A0A2P6SJG8, A0A2P6SPY4, A0A2P6SQ40 -> Proton-transporting V-type ATPase complex
A0A2P6P6H9, A0A2P6PEU9, A0A2P6PPR8, A0A2P6PSV5, A0A2P6PXS7, A0A2P6PY25, A0A2P6PYY8, A0A2P6Q297, A0A2P6QCV7, A0A2P6QHW2, A0A2P6QZH6, A0A2P6R0P5, A0A2P6R5Y6, A0A2P6R8C5, A0A2P6RAS2, A0A2P6RZM7, A0A2P6S008, A0A2P6S6N1, A0A2P6SJG8, A0A2P6SPY4 -> Proton-transporting V-type ATPase complex
A0A2P6PEU9, A0A2P6PPR8, A0A2P6PSV5, A0A2P6PXS7, A0A2P6PY25, A0A2P6Q297, A0A2P6QCV7, A0A2P6R0P5, A0A2P6R5Y6, A0A2P6RAS2, A0A2P6RZM7, A0A2P6S008, A0A2P6S6N1, A0A2P6SJG8, A0A2P6SPY4 -> Proton-transporting V-type ATPase complex
A0A2P6PSV5, A0A2P6PXS7, A0A2P6PY25, A0A2P6Q297, A0A2P6R5Y6, A0A2P6RZM7, A0A2P6S008, A0A2P6S6N1, A0A2P6SJG8, A0A2P6SPY4 -> Proton-transporting V-type ATPase complex
A0A2P6PSV5, A0A2P6PY25, A0A2P6R5Y6, A0A2P6RZM7, A0A2P6S008 -> Proton-transporting V-type ATPase, V1 domain, and ATP synthase subunit D
A0A2P6PEU0, A0A2P6QER9, A0A2P6RZW2, A0A2P6S4R5, A0A2P6SCL3 -> Proton-transporting V-type ATPase complex
psbB, psbH, psbE, psbJ, psbZ, psbD, A0A2P6P1B2, psbK, psbA, A0A2P6P5D3, A0A2P6PCY0, A0A2P6PEB7, A0A2P6PMJ2, A0A2P6PN46, A0A2P6PN51, A0A2P6PN54, A0A2P6PVK8, A0A2P6Q1G8, A0A2P6Q314, A0A2P6Q5B9, A0A2P6Q5E0, A0A2P6Q9C7, A0A2P6QBC8, A0A2P6QEL2, A0A2P6QFL0, A0A2P6QJG1, A0A2P6QJI0, A0A2P6QJI2, A0A2P6QJI3, A0A2P6QJJ4, A0A2P6QJJ5, A0A2P6QJK1, A0A2P6QJL0, A0A2P6QQ95, A0A2P6R101, A0A2P6R125, A0A2P6R956, A0A2P6RF72, A0A2P6RGC6, A0A2P6RKH4, A0A2P6RMV0, A0A2P6RWY2, A0A2P6RXD5, A0A2P6RXE0, A0A2P6RXE1, A0A2P6RXE7, A0A2P6RXE9, A0A2P6RXF2, A0A2P6S070, A0A2P6S0I1, A0A2P6S1I2, A0A2P6S1I4, A0A2P6S1I6, A0A2P6S330, A0A2P6SH53, A0A2P6SL79 -> Photosystem II
psbB, psbH, psbE, psbJ, psbZ, psbD, A0A2P6P1B2, psbK, psbA, A0A2P6PCY0, A0A2P6PEB7, A0A2P6PMJ2, A0A2P6PN46, A0A2P6PN51, A0A2P6PN54, A0A2P6PVK8, A0A2P6Q1G8, A0A2P6Q314, A0A2P6Q5B9, A0A2P6Q5E0, A0A2P6Q9C7, A0A2P6QBC8, A0A2P6QEL2, A0A2P6QFL0, A0A2P6QJG1, A0A2P6QJI2, A0A2P6QJI3, A0A2P6QJJ4, A0A2P6QJJ5, A0A2P6QJK1, A0A2P6QJL0, A0A2P6QQ95, A0A2P6R125, A0A2P6R956, A0A2P6RGC6, A0A2P6RKH4, A0A2P6RMV0, A0A2P6RWY2, A0A2P6RXD5, A0A2P6RXE0, A0A2P6RXE1, A0A2P6RXE7, A0A2P6RXF2, A0A2P6S070, A0A2P6S0I1, A0A2P6S1I2, A0A2P6S1I4, A0A2P6S1I6, A0A2P6S330, A0A2P6SH53, A0A2P6SL79 -> Photosystem II
psbB, psbH, psbE, psbJ, psbZ, psbD, A0A2P6P1B2, psbK, psbA, A0A2P6PCY0, A0A2P6PEB7, A0A2P6PMJ2, A0A2P6PN46, A0A2P6PN51, A0A2P6PN54, A0A2P6PVK8, A0A2P6Q1G8, A0A2P6Q314, A0A2P6Q9C7, A0A2P6QBC8, A0A2P6QFL0, A0A2P6QJI2, A0A2P6QJI3, A0A2P6QJJ4, A0A2P6QJJ5, A0A2P6QJL0, A0A2P6QQ95, A0A2P6R125, A0A2P6R956, A0A2P6RGC6, A0A2P6RKH4, A0A2P6RMV0, A0A2P6RWY2, A0A2P6RXD5, A0A2P6RXF2, A0A2P6S070, A0A2P6S0I1, A0A2P6S1I2, A0A2P6S1I4, A0A2P6S1I6, A0A2P6S330, A0A2P6SH53, A0A2P6SL79 -> Photosystem II
psbB, psbH, psbE, psbJ, psbZ, psbD, A0A2P6P1B2, psbK, psbA, A0A2P6PCY0, A0A2P6PEB7, A0A2P6PMJ2, A0A2P6PN46, A0A2P6PN51, A0A2P6PN54, A0A2P6PVK8, A0A2P6Q1G8, A0A2P6Q314, A0A2P6Q9C7, A0A2P6QBC8, A0A2P6QFL0, A0A2P6QJI2, A0A2P6QJI3, A0A2P6QJJ5, A0A2P6QQ95, A0A2P6R125, A0A2P6R956, A0A2P6RGC6, A0A2P6RKH4, A0A2P6RMV0, A0A2P6RWY2, A0A2P6RXD5, A0A2P6RXF2, A0A2P6S070, A0A2P6S0I1, A0A2P6S330, A0A2P6SH53, A0A2P6SL79 -> Photosystem II
psbB, psbH, psbE, psbJ, psbZ, psbD, A0A2P6P1B2, psbK, psbA, A0A2P6PCY0, A0A2P6PEB7, A0A2P6PMJ2, A0A2P6PN46, A0A2P6PN51, A0A2P6PN54, A0A2P6PVK8, A0A2P6Q1G8, A0A2P6Q314, A0A2P6Q9C7, A0A2P6QBC8, A0A2P6QFL0, A0A2P6QJJ5, A0A2P6QQ95, A0A2P6R125, A0A2P6R956, A0A2P6RGC6, A0A2P6RKH4, A0A2P6RMV0, A0A2P6RXD5, A0A2P6S0I1, A0A2P6S330, A0A2P6SH53, A0A2P6SL79 -> Photosystem II
psbB, psbH, psbE, psbJ, psbZ, psbD, A0A2P6P1B2, psbK, psbA, A0A2P6PCY0, A0A2P6PEB7, A0A2P6PMJ2, A0A2P6PN46, A0A2P6PN51, A0A2P6PN54, A0A2P6Q314, A0A2P6Q9C7, A0A2P6QBC8, A0A2P6QQ95, A0A2P6R125, A0A2P6R956, A0A2P6RGC6, A0A2P6RKH4, A0A2P6RMV0, A0A2P6RXD5, A0A2P6S0I1, A0A2P6SH53, A0A2P6SL79 -> Mixed, incl. Electron transporter, transferring electrons within the cyclic electron transport pathway of photosynthesis activity, and Photosystem II reaction center
psbB, psbH, psbE, psbJ, psbZ, psbD, A0A2P6P1B2, psbK, psbA, A0A2P6PEB7, A0A2P6PMJ2, A0A2P6PN46, A0A2P6PN51, A0A2P6Q314, A0A2P6Q9C7, A0A2P6QBC8, A0A2P6R125, A0A2P6R956, A0A2P6RGC6, A0A2P6RMV0, A0A2P6S0I1, A0A2P6SL79 -> Mixed, incl. Electron transporter, transferring electrons within the cyclic electron transport pathway of photosynthesis activity, and Photosystem II reaction center
psbD, A0A2P6PEB7, A0A2P6PMJ2, A0A2P6PN46, A0A2P6PN51, A0A2P6Q314, A0A2P6Q9C7, A0A2P6QBC8, A0A2P6R125, A0A2P6R956, A0A2P6RGC6, A0A2P6RMV0, A0A2P6S0I1, A0A2P6SL79 -> Electron transporter, transferring electrons within the cyclic electron transport pathway of photosynthesis activity, and Photosynthesis - antenna proteins
A0A2P6PEB7, A0A2P6Q314, A0A2P6Q9C7, A0A2P6QBC8, A0A2P6R956, A0A2P6RMV0, A0A2P6S0I1 -> Photosynthesis - antenna proteins, and Oxygen-evolving enhancer protein 3
psbD, A0A2P6PMJ2, A0A2P6PN46, A0A2P6PN51, A0A2P6R125 -> Photosynthetic electron transport in photosystem II
psbB, psbH, psbE, psbJ, psbK, psbA -> Photosystem II reaction center, and Phosphate ion binding
A0A2P6PUV9, A0A2P6Q918, A0A2P6QWU0, A0A2P6RFL1, A0A2P6SK37 -> Photosystem II oxygen evolving complex
A0A2P6P118, petA, psaB, psaA, psaC, A0A2P6P2P5, A0A2P6P2Q5, A0A2P6P917, A0A2P6PCY2, A0A2P6PLH1, A0A2P6PUK9, A0A2P6PXI1, A0A2P6PZB6, A0A2P6Q0H3, A0A2P6Q1W5, A0A2P6Q5X5, A0A2P6Q6X3, A0A2P6QBP8, A0A2P6QD78, A0A2P6QD84, A0A2P6QE82, A0A2P6QL21, A0A2P6QL89, A0A2P6QLV4, A0A2P6QLW7, A0A2P6QQ13, A0A2P6QWY4, A0A2P6R090, A0A2P6R0E0, A0A2P6R2F9, A0A2P6R2T8, A0A2P6R3F9, A0A2P6R451, A0A2P6R519, A0A2P6R522, A0A2P6RGC7, A0A2P6RKT3, A0A2P6RR03, A0A2P6RSD7, A0A2P6RSE8, A0A2P6RUY3, A0A2P6RVG4, A0A2P6RX12, A0A2P6RX40, A0A2P6S141, A0A2P6S1Y1, A0A2P6SJI7, A0A2P6SK34, A0A2P6SMR7, A0A2P6SNG1 -> Mixed, incl. Photosystem I, and Photosynthetic electron transport in photosystem I
A0A2P6P118, petA, psaB, psaA, psaC, A0A2P6P2P5, A0A2P6P2Q5, A0A2P6P917, A0A2P6PCY2, A0A2P6PLH1, A0A2P6PUK9, A0A2P6PXI1, A0A2P6PZB6, A0A2P6Q0H3, A0A2P6Q1W5, A0A2P6Q5X5, A0A2P6Q6X3, A0A2P6QBP8, A0A2P6QE82, A0A2P6QL21, A0A2P6QL89, A0A2P6QQ13, A0A2P6QWY4, A0A2P6R090, A0A2P6R0E0, A0A2P6R2F9, A0A2P6R2T8, A0A2P6R3F9, A0A2P6R451, A0A2P6R519, A0A2P6R522, A0A2P6RGC7, A0A2P6RKT3, A0A2P6RR03, A0A2P6RSD7, A0A2P6RSE8, A0A2P6RUY3, A0A2P6RVG4, A0A2P6RX12, A0A2P6RX40, A0A2P6S141, A0A2P6S1Y1, A0A2P6SJI7, A0A2P6SK34 -> Mixed, incl. Photosystem I, and Photosynthetic electron transport in photosystem I
psaB, psaA, psaC, A0A2P6P2P5, A0A2P6P2Q5, A0A2P6P917, A0A2P6PLH1, A0A2P6PUK9, A0A2P6PXI1, A0A2P6Q0H3, A0A2P6Q1W5, A0A2P6Q5X5, A0A2P6Q6X3, A0A2P6QBP8, A0A2P6QE82, A0A2P6QL21, A0A2P6QL89, A0A2P6QQ13, A0A2P6R0E0, A0A2P6R2F9, A0A2P6R2T8, A0A2P6R3F9, A0A2P6R451, A0A2P6R519, A0A2P6R522, A0A2P6RGC7, A0A2P6RKT3, A0A2P6RR03, A0A2P6RSD7, A0A2P6RSE8, A0A2P6RUY3, A0A2P6RVG4, A0A2P6RX12, A0A2P6RX40, A0A2P6S141, A0A2P6SJI7, A0A2P6SK34 -> Photosystem I, and Photosynthetic electron transport in photosystem I
psaB, psaA, psaC, A0A2P6P2Q5, A0A2P6PUK9, A0A2P6Q0H3, A0A2P6Q5X5, A0A2P6Q6X3, A0A2P6QE82, A0A2P6QL89, A0A2P6R0E0, A0A2P6R519, A0A2P6RKT3, A0A2P6RSE8, A0A2P6RX12, A0A2P6S141, A0A2P6SJI7 -> Photosystem I
A0A2P6P2Q5, A0A2P6PUK9, A0A2P6Q5X5, A0A2P6Q6X3, A0A2P6QE82, A0A2P6QL89, A0A2P6R0E0, A0A2P6RSE8, A0A2P6RX12, A0A2P6S141, A0A2P6SJI7 -> Photosystem I
A0A2P6Q5X5, A0A2P6QE82, A0A2P6QL89, A0A2P6R0E0, A0A2P6S141 -> Photosystem I reaction center subunit V/PsaK, and Response to low light intensity stimulus
A0A2P6P2P5, A0A2P6P917, A0A2P6PLH1, A0A2P6PXI1, A0A2P6QBP8, A0A2P6QL21, A0A2P6QQ13, A0A2P6R2F9, A0A2P6R2T8, A0A2P6R451, A0A2P6R522, A0A2P6RR03, A0A2P6RSD7, A0A2P6RUY3, A0A2P6RVG4, A0A2P6RX40, A0A2P6SK34 -> Mixed, incl. Photosynthetic electron transport in photosystem I, and Nitrite reductase complex [NAD(P)H]
A0A2P6P2P5, A0A2P6PXI1, A0A2P6QBP8, A0A2P6QL21, A0A2P6QQ13, A0A2P6R2T8, A0A2P6R451, A0A2P6RR03, A0A2P6RUY3, A0A2P6RVG4, A0A2P6RX40, A0A2P6SK34 -> Mixed, incl. Photosynthetic electron transport in photosystem I, and Nitrite reductase complex [NAD(P)H]
A0A2P6P2P5, A0A2P6QQ13, A0A2P6RUY3, A0A2P6RVG4, A0A2P6RX40 -> Photosynthetic electron transport in photosystem I
A0A2P6P118, petA, A0A2P6PCY2, A0A2P6PZB6, A0A2P6QWY4 -> Mixed, incl. Ferredoxin [2Fe-2S], plant, and Photosystem I PsaA/PsaB
A0A2P6QD78, A0A2P6QD84, A0A2P6QLV4, A0A2P6QLW7, A0A2P6SMR7, A0A2P6SNG1 -> Mixed, incl. Photosystem I PsaA/PsaB, and Ycf4
rpl33, cemA, ycf4, rbcL, accD, rpoB, rpoC2, rpl23, ycf2, A0A2P6P5A8, A0A2P6PAP3, A0A2P6PTJ5, A0A2P6Q6Y7, A0A2P6QD68, A0A2P6QD99, A0A2P6QT66, A0A2P6R1R5, A0A2P6RRR4, A0A2P6RRS3, A0A2P6RTQ6, matK -> Mixed, incl. Photorespiration, and Biotin transport and metabolism
rpl33, cemA, ycf4, accD, rpoB, rpoC2, rpl23, ycf2, A0A2P6PAP3, A0A2P6PTJ5, A0A2P6RRS3, matK -> Mixed, incl. Acetyl-CoA carboxylase carboxyl transferase, beta subunit, and Uncharacterised protein family Ycf2
cemA, ycf4, rpoB, rpoC2, ycf2, matK -> Mixed, incl. Ycf4, and CemA family
rbcL, A0A2P6QD99, A0A2P6QT66, A0A2P6R1R5, A0A2P6RTQ6 -> Photorespiration
A0A2P6PNM3, A0A2P6PRP4, A0A2P6PT58, A0A2P6PW22, A0A2P6PWN3, A0A2P6PZ28, A0A2P6QAF8, A0A2P6R0T8, A0A2P6R7M5, A0A2P6RLW2, A0A2P6RZE4, A0A2P6S5E5, A0A2P6SAJ8, A0A2P6SIB0, A0A2P6SMF7 -> Photosystem II assembly, and Chloroplast thylakoid membrane protein complex
A0A2P6PRP4, A0A2P6PT58, A0A2P6PZ28, A0A2P6R0T8, A0A2P6RZE4, A0A2P6SAJ8 -> Photosystem II assembly, and Photosystem II repair
